# LOC101510748 targets

Organism: Cicer arietinum
Source: PlantRegMap
Method: promoter scan with the factor's binding motif, no further support

Genes with the motif in their promoter (787):
LOC101488242, LOC101488255, LOC101488293, LOC101488297, LOC101488347, LOC101488359, LOC101488459, LOC101488545, LOC101488549, LOC101488554, LOC101488596, LOC101488633, LOC101488643, LOC101488662, LOC101488671, LOC101488684, LOC101488736, LOC101488748, LOC101488777, LOC101488790, LOC101488822, LOC101488850, LOC101488869, LOC101488892, LOC101488915,
LOC101488991, LOC101489017, LOC101489033, LOC101489051, LOC101489068, LOC101489076, LOC101489081, LOC101489131, LOC101489163, LOC101489173, LOC101489226, LOC101489229, LOC101489336, LOC101489459, LOC101489472, LOC101489480, LOC101489487, LOC101489557, LOC101489670, LOC101489689, LOC101489793, LOC101489797, LOC101489822, LOC101489877, LOC101489930,
LOC101489933, LOC101489964, LOC101489978, LOC101490030, LOC101490036, LOC101490053, LOC101490056, LOC101490103, LOC101490139, LOC101490143, LOC101490183, LOC101490199, LOC101490206, LOC101490221, LOC101490226, LOC101490236, LOC101490252, LOC101490264, LOC101490269, LOC101490335, LOC101490358, LOC101490417, LOC101490511, LOC101490565, LOC101490579,
LOC101490583, LOC101490606, LOC101490645, LOC101490782, LOC101490828, LOC101490830, LOC101490850, LOC101490864, LOC101490898, LOC101491003, LOC101491056, LOC101491112, LOC101491115, LOC101491148, LOC101491206, LOC101491350, LOC101491353, LOC101491366, LOC101491376, LOC101491380, LOC101491467, LOC101491511, LOC101491599, LOC101491625, LOC101491686,
LOC101491695, LOC101491706, LOC101491709, LOC101491791, LOC101491840, LOC101491841, LOC101491849, LOC101491858, LOC101491945, LOC101492044, LOC101492047, LOC101492060, LOC101492070, LOC101492092, LOC101492112, LOC101492156, LOC101492207, LOC101492220, LOC101492221, LOC101492227, LOC101492296, LOC101492335, LOC101492367, LOC101492372, LOC101492405,
LOC101492463, LOC101492486, LOC101492534, LOC101492565, LOC101492571, LOC101492593, LOC101492680, LOC101492707, LOC101492760, LOC101492873, LOC101492988, LOC101493016, LOC101493122, LOC101493149, LOC101493154, LOC101493195, LOC101493210, LOC101493278, LOC101493310, LOC101493395, LOC101493436, LOC101493483, LOC101493494, LOC101493510, LOC101493658,
LOC101493673, LOC101493681, LOC101493801, LOC101493866, LOC101493883, LOC101493931, LOC101493948, LOC101493984, LOC101493986, LOC101493991, LOC101494013, LOC101494023, LOC101494110, LOC101494166, LOC101494237, LOC101494342, LOC101494359, LOC101494386, LOC101494400, LOC101494477, LOC101494508, LOC101494509, LOC101494632, LOC101494752, LOC101494774,
LOC101494800, LOC101494834, LOC101494840, LOC101494854, LOC101494881, LOC101494930, LOC101494939, LOC101495007, LOC101495012, LOC101495098, LOC101495174, LOC101495195, LOC101495200, LOC101495219, LOC101495222, LOC101495253, LOC101495260, LOC101495278, LOC101495343, LOC101495365, LOC101495394, LOC101495478, LOC101495533, LOC101495540, LOC101495577,
LOC101495586, LOC101495625, LOC101495647, LOC101495674, LOC101495688, LOC101495708, LOC101495742, LOC101495746, LOC101495832, LOC101495842, LOC101495860, LOC101495863, LOC101495867, LOC101495870, LOC101495981, LOC101496072, LOC101496105, LOC101496111, LOC101496145, LOC101496292, LOC101496315, LOC101496331, LOC101496353, LOC101496436, LOC101496442,
LOC101496453, LOC101496546, LOC101496550, LOC101496566, LOC101496674, LOC101496750, LOC101496779, LOC101496789, LOC101496821, LOC101497013, LOC101497040, LOC101497080, LOC101497195, LOC101497244, LOC101497264, LOC101497373, LOC101497379, LOC101497437, LOC101497440, LOC101497480, LOC101497533, LOC101497585, LOC101497587, LOC101497592, LOC101497656,
LOC101497665, LOC101497668, LOC101497693, LOC101497724, LOC101497731, LOC101497762, LOC101497838, LOC101497931, LOC101497982, LOC101497987, LOC101498037, LOC101498094, LOC101498105, LOC101498117, LOC101498275, LOC101498323, LOC101498346, LOC101498453, LOC101498462, LOC101498622, LOC101498636, LOC101498644, LOC101498669, LOC101498731, LOC101498735,
LOC101498784, LOC101498795, LOC101498818, LOC101498821, LOC101498847, LOC101498907, LOC101498958, LOC101499070, LOC101499126, LOC101499157, LOC101499221, LOC101499250, LOC101499370, LOC101499563, LOC101499611, LOC101499627, LOC101499628, LOC101499648, LOC101499685, LOC101499699, LOC101499745, LOC101499768, LOC101499788, LOC101499897, LOC101499942,
LOC101500007, LOC101500020, LOC101500178, LOC101500198, LOC101500199, LOC101500209, LOC101500211, LOC101500212, LOC101500258, LOC101500262, LOC101500306, LOC101500376, LOC101500389, LOC101500451, LOC101500463, LOC101500480, LOC101500519, LOC101500523, LOC101500541, LOC101500599, LOC101500711, LOC101500803, LOC101500831, LOC101500851, LOC101500879,
LOC101500886, LOC101500960, LOC101501103, LOC101501129, LOC101501146, LOC101501183, LOC101501202, LOC101501249, LOC101501422, LOC101501424, LOC101501443, LOC101501456, LOC101501504, LOC101501597, LOC101501606, LOC101501640, LOC101501651, LOC101501795, LOC101501868, LOC101501870, LOC101501995, LOC101502056, LOC101502115, LOC101502134, LOC101502138,
LOC101502144, LOC101502168, LOC101502170, LOC101502198, LOC101502235, LOC101502287, LOC101502292, LOC101502346, LOC101502397, LOC101502424, LOC101502432, LOC101502448, LOC101502478, LOC101502487, LOC101502495, LOC101502507, LOC101502532, LOC101502541, LOC101502550, LOC101502574, LOC101502635, LOC101502636, LOC101502659, LOC101502661, LOC101502667,
LOC101502668, LOC101502687, LOC101502746, LOC101502762, LOC101502796, LOC101502818, LOC101502825, LOC101502857, LOC101502876, LOC101502910, LOC101502950, LOC101502996, LOC101502997, LOC101503008, LOC101503013, LOC101503057, LOC101503114, LOC101503133, LOC101503169, LOC101503185, LOC101503340, LOC101503366, LOC101503430, LOC101503492, LOC101503542,
LOC101503676, LOC101503756, LOC101503792, LOC101503835, LOC101503850, LOC101503868, LOC101503916, LOC101503931, LOC101504047, LOC101504056, LOC101504083, LOC101504295, LOC101504324, LOC101504362, LOC101504367, LOC101504426, LOC101504492, LOC101504516, LOC101504560, LOC101504567, LOC101504569, LOC101504586, LOC101504613, LOC101504673, LOC101504741,
LOC101504772, LOC101504775, LOC101504949, LOC101505002, LOC101505010, LOC101505020, LOC101505058, LOC101505186, LOC101505198, LOC101505240, LOC101505274, LOC101505362, LOC101505502, LOC101505514, LOC101505518, LOC101505585, LOC101505613, LOC101505684, LOC101505694, LOC101505696, LOC101505700, LOC101505738, LOC101505785, LOC101505794, LOC101505806,
LOC101505811, LOC101505870, LOC101505899, LOC101505924, LOC101505947, LOC101505965, LOC101505992, LOC101506044, LOC101506085, LOC101506111, LOC101506174, LOC101506181, LOC101506214, LOC101506219, LOC101506300, LOC101506303, LOC101506344, LOC101506351, LOC101506570, LOC101506589, LOC101506598, LOC101506599, LOC101506607, LOC101506650, LOC101506680,
LOC101506765, LOC101506814, LOC101506843, LOC101506851, LOC101506854, LOC101506947, LOC101507039, LOC101507056, LOC101507153, LOC101507184, LOC101507193, LOC101507253, LOC101507294, LOC101507352, LOC101507364, LOC101507392, LOC101507398, LOC101507406, LOC101507432, LOC101507462, LOC101507524, LOC101507550, LOC101507577, LOC101507596, LOC101507635,
LOC101507648, LOC101507662, LOC101507672, LOC101507701, LOC101507778, LOC101507783, LOC101507819, LOC101507855, LOC101507909, LOC101508032, LOC101508054, LOC101508085, LOC101508212, LOC101508241, LOC101508252, LOC101508309, LOC101508339, LOC101508386, LOC101508415, LOC101508451, LOC101508477, LOC101508485, LOC101508518, LOC101508569, LOC101508611,
LOC101508669, LOC101508774, LOC101508795, LOC101508836, LOC101508885, LOC101508910, LOC101508913, LOC101509003, LOC101509019, LOC101509080, LOC101509179, LOC101509199, LOC101509216, LOC101509244, LOC101509246, LOC101509428, LOC101509435, LOC101509454, LOC101509481, LOC101509494, LOC101509506, LOC101509624, LOC101509638, LOC101509652, LOC101509723,
LOC101509755, LOC101509782, LOC101509810, LOC101509831, LOC101509862, LOC101509900, LOC101509920, LOC101509980, LOC101510007, LOC101510057, LOC101510061, LOC101510087, LOC101510104, LOC101510171, LOC101510176, LOC101510237, LOC101510261, LOC101510264, LOC101510286, LOC101510353, LOC101510401, LOC101510435, LOC101510451, LOC101510535, LOC101510559,
LOC101510572, LOC101510651, LOC101510670, LOC101510758, LOC101510821, LOC101510830, LOC101510907, LOC101510913, LOC101510923, LOC101510939, LOC101510994, LOC101511013, LOC101511038, LOC101511040, LOC101511054, LOC101511073, LOC101511120, LOC101511134, LOC101511140, LOC101511180, LOC101511232, LOC101511309, LOC101511340, LOC101511411, LOC101511605,
LOC101511624, LOC101511657, LOC101511677, LOC101511699, LOC101511702, LOC101511722, LOC101511755, LOC101511757, LOC101511769, LOC101511783, LOC101511826, LOC101511915, LOC101511938, LOC101512077, LOC101512092, LOC101512178, LOC101512201, LOC101512235, LOC101512288, LOC101512335, LOC101512387, LOC101512442, LOC101512454, LOC101512455, LOC101512493,
LOC101512502, LOC101512524, LOC101512600, LOC101512603, LOC101512710, LOC101512760, LOC101512773, LOC101512885, LOC101512894, LOC101512935, LOC101512995, LOC101513119, LOC101513139, LOC101513159, LOC101513230, LOC101513319, LOC101513369, LOC101513437, LOC101513483, LOC101513514, LOC101513528, LOC101513539, LOC101513619, LOC101513660, LOC101513741,
LOC101513747, LOC101513764, LOC101513785, LOC101513842, LOC101513907, LOC101514009, LOC101514039, LOC101514051, LOC101514163, LOC101514303, LOC101514348, LOC101514352, LOC101514366, LOC101514424, LOC101514449, LOC101514472, LOC101514474, LOC101514506, LOC101514616, LOC101514661, LOC101514697, LOC101514776, LOC101514816, LOC101514841, LOC101514864,
LOC101514881, LOC101514927, LOC101514958, LOC101515007, LOC101515079, LOC101515135, LOC101515147, LOC101515150, LOC101515191, LOC101515234, LOC101515252, LOC101515273, LOC101515284, LOC101515289, LOC101515310, LOC101515318, LOC101515323, LOC101515421, LOC101515433, LOC101515492, LOC101515521, LOC101515525, LOC101515540, LOC101515586, LOC101515610,
LOC101515679, LOC101515687, LOC101515704, LOC101515728, LOC101515730, LOC101515754, LOC105851053, LOC105851065, LOC105851092, LOC105851146, LOC105851244, LOC105851344, LOC105851379, LOC105851402, LOC105851420, LOC105851488, LOC105851559, LOC105851573, LOC105851590, LOC105851653, LOC105851655, LOC105851671, LOC105851721, LOC105851791, LOC105851830,
LOC105851869, LOC105851876, LOC105851880, LOC105851883, LOC105851885, LOC105851903, LOC105851935, LOC105851943, LOC105851985, LOC105851998, LOC105852027, LOC105852034, LOC105852046, LOC105852075, LOC105852111, LOC105852160, LOC105852192, LOC105852219, LOC105852243, LOC105852312, LOC105852346, LOC105852408, LOC105852436, LOC105852437, LOC105852445,
LOC105852454, LOC105852519, LOC105852539, LOC105852558, LOC105852584, LOC105852632, LOC105852650, LOC105852674, LOC105852677, LOC105852789, LOC105852891, LOC105852926, LOC105853010, LOC105853014, LOC105853028, LOC105853029, LOC105853057, LOC105853095, LOC105853107, LOC105853134, LOC105853137, MT-2, TRNAC-GCA, TRNAD-GUC, TRNAE-CUC,
TRNAG-GCC, TRNAK-UUU, TRNAM-CAU, TRNAN-GUU, TRNAQ-UUG, TRNAR-CCG, TRNAR-CCU, TRNAS-AGA, TRNAS-GCU, UGT73AB1, UGT73P5, UGT93A5

Product: zinc finger protein GAI-ASSOCIATED FACTOR 1
